# Vesicle trafficking > endocytic trafficking > ESCRT-mediated sorting > ESCRT-II complex > component VPS25

Organism: Lotus japonicus
Source: MapMan bin assignment (MapMan store resource 543)

Genes assigned to this bin (1):
- lotjagi2g1v0338500

Identifier: 22.3.1.2.2
Parent bin: Vesicle trafficking > endocytic trafficking > ESCRT-mediated sorting > ESCRT-II complex
